Pentose phosphate pathway - Candidatus Gullanella endobia
KEGG pathway ged00030
Organism: Candidatus Gullanella endobia (Prokaryotes > Bacteria > Enterobacteria > Gullanella)
Genes are placed on KEGG's reference pathway by orthology. The organism may not use every step.
Class: Metabolism > Carbohydrate metabolism

The pentose phosphate pathway is a process of glucose turnover that produces NADPH as reducing equivalents and pentoses as essential parts of nucleotides. There are two different phases in the pathway. One is irreversible oxidative phase in which glucose-6P is converted to ribulose-5P by oxidative decarboxylation, and NADPH is generated. The other is reversible non-oxidative phase in which phosphorylated sugars are interconverted to generate xylulose-5P, ribulose-5P, and ribose-5P. Phosphoribosyl pyrophosphate (PRPP) formed from ribose-5P is an activated compound used in the biosynthesis of histidine and purine/pyrimidine nucleotides. This pathway map also shows the Entner-Doudoroff pathway where 6-P-gluconate is dehydrated and then cleaved into pyruvate and glyceraldehyde-3P.

## Pentose phosphate pathway, oxidative phase, glucose-6P => ribulose-5P (module M00006, complete in this genome)
1) beta-D-Glucose 6-phosphate => D-Glucono-1,5-lactone 6-phosphate. beta-D-Glucose 6-phosphate + NADP+ <=> D-Glucono-1,5-lactone 6-phosphate + NADPH + H+ (R02736, EC 1.1.1.363, 1.1.1.49). Catalysed by glucose-6-phosphate 1-dehydrogenase: zwf (FVIR_GE00161). Alternatively: beta-D-Glucose 6-phosphate + NAD+ <=> D-Glucono-1,5-lactone 6-phosphate + NADH + H+ (R10907, EC 1.1.1.363). Catalysed by glucose-6-phosphate 1-dehydrogenase: zwf.
2) D-Glucono-1,5-lactone 6-phosphate => 6-Phospho-D-gluconate. D-Glucono-1,5-lactone 6-phosphate + H2O <=> 6-Phospho-D-gluconate (R02035, EC 3.1.1.31). Catalysed by 6-phosphogluconolactonase: pgl (FVIR_GE00427).
3) 6-Phospho-D-gluconate => D-Ribulose 5-phosphate. 6-Phospho-D-gluconate + NADP+ <=> D-Ribulose 5-phosphate + CO2 + NADPH + H+ (R01528, EC 1.1.1.44). Catalysed by 6-phosphogluconate dehydrogenase: gnd (FVIR_GE00179). Alternatively: 6-Phospho-D-gluconate + NAD+ <=> D-Ribulose 5-phosphate + CO2 + NADH + H+ (R10221, EC 1.1.1.343). Catalysed by 6-phosphogluconate dehydrogenase: gnd.

## Pentose phosphate pathway (Pentose phosphate cycle) (module M00004, partly present)
1) beta-D-Glucose 6-phosphate => D-Glucono-1,5-lactone 6-phosphate. Reaction R02736 (zwf), as in step 1 of module M00006. Alternatively: Reaction R10907 (zwf), as in step 1 of module M00006.
2) D-Glucono-1,5-lactone 6-phosphate => 6-Phospho-D-gluconate. Reaction R02035 (pgl), as in step 2 of module M00006.
3) 6-Phospho-D-gluconate => D-Ribulose 5-phosphate. Reaction R01528 (gnd), as in step 3 of module M00006. Alternatively: Reaction R10221 (gnd), as in step 3 of module M00006.
4) D-Ribulose 5-phosphate <=> D-Xylulose 5-phosphate (R01529, EC 5.1.3.1). Catalysed by ribulose-phosphate 3-epimerase: rpe (FVIR_GE00029).
5) From the product of step 3: D-Ribulose 5-phosphate <=> D-Ribose 5-phosphate. D-Ribose 5-phosphate <=> D-Ribulose 5-phosphate (R01056, EC 5.3.1.6). Catalysed by ribose 5-phosphate isomerase A: rpiA (FVIR_GE00313).
6) D-Ribose 5-phosphate + D-Xylulose 5-phosphate <=> Sedoheptulose 7-phosphate + D-Glyceraldehyde 3-phosphate. Sedoheptulose 7-phosphate + D-Glyceraldehyde 3-phosphate <=> D-Ribose 5-phosphate + D-Xylulose 5-phosphate (R01641, EC 2.2.1.1). Catalysed by transketolase: tktA (FVIR_GE00391).
7) Sedoheptulose 7-phosphate + D-Glyceraldehyde 3-phosphate <=> D-Erythrose 4-phosphate + D-Fructose 6-phosphate. Reaction R08575. No gene is listed for this step.
8) D-Erythrose 4-phosphate + D-Xylulose 5-phosphate <=> D-Fructose 6-phosphate + D-Glyceraldehyde 3-phosphate. D-Fructose 6-phosphate + D-Glyceraldehyde 3-phosphate <=> D-Erythrose 4-phosphate + D-Xylulose 5-phosphate (R01067, EC 2.2.1.1). Catalysed by transketolase: tktA.
9) D-Fructose 6-phosphate <=> alpha-D-Glucose 6-phosphate. alpha-D-Glucose 6-phosphate <=> D-Fructose 6-phosphate (R13199, EC 5.3.1.9). Catalysed by glucose-6-phosphate isomerase: pgi (FVIR_GE00445).
10) alpha-D-Glucose 6-phosphate <=> beta-D-Glucose 6-phosphate (R02739, EC 5.3.1.9). Catalysed by glucose-6-phosphate isomerase: pgi.

## Formaldehyde assimilation, ribulose monophosphate pathway (module M00345, partly present)
1) D-Ribulose 5-phosphate + Formaldehyde <=> D-arabino-Hex-3-ulose 6-phosphate. Reaction R05338. No gene is listed for this step.
2) D-arabino-Hex-3-ulose 6-phosphate <=> D-Fructose 6-phosphate. Reaction R05339. No gene is listed for this step.
3) D-Fructose 6-phosphate => D-Fructose 1,6-bisphosphate. ATP + D-Fructose 6-phosphate <=> ADP + D-Fructose 1,6-bisphosphate (R00756, EC 2.7.1.11). Catalysed by 6-phosphofructokinase 1: pfkA (FVIR_GE00379).
4) D-Fructose 1,6-bisphosphate <=> D-Glyceraldehyde 3-phosphate. D-Fructose 1,6-bisphosphate <=> Glycerone phosphate + D-Glyceraldehyde 3-phosphate (R01068, EC 4.1.2.13). Catalysed by fructose-bisphosphate aldolase, class II: fbaA (FVIR_GE00315).

## Further reactions
- D-Ribose 5-phosphate <=> 5-Phospho-alpha-D-ribose 1-diphosphate. ATP + D-Ribose 5-phosphate <=> AMP + 5-Phospho-alpha-D-ribose 1-diphosphate (R01049, EC 2.7.6.1). Catalysed by ribose-phosphate pyrophosphokinase: prs (FVIR_GE00108).
- alpha-D-Glucose 6-phosphate <=> beta-D-Fructose 6-phosphate (R02740, EC 5.3.1.9). Catalysed by glucose-6-phosphate isomerase: pgi.

## Modules complete in this genome
- PRPP biosynthesis, ribose-5P => PRPP (M00005)
- Pentose phosphate pathway, oxidative phase, glucose-6P => ribulose-5P (M00006)
